# Butanoate metabolism - Lactococcus cremoris subsp. cremoris KW2
KEGG pathway llw00650
Organism: Lactococcus cremoris subsp. cremoris KW2 (Prokaryotes > Bacteria > Bacilli > Lactococcus)
Genes are placed on KEGG's reference pathway by orthology. The organism may not use every step.
Class: Metabolism > Carbohydrate metabolism

Reactions:
- Acetyl-CoA <=> Acetoacetyl-CoA. 2 Acetyl-CoA <=> CoA + Acetoacetyl-CoA (R00238, EC 2.3.1.9). Catalysed by acetyl-CoA C-acetyltransferase: kw2_1527, kw2_1762.
- Acetoacetyl-CoA + Acetyl-CoA => (S)-3-Hydroxy-3-methylglutaryl-CoA. (S)-3-Hydroxy-3-methylglutaryl-CoA + CoA <=> Acetyl-CoA + H2O + Acetoacetyl-CoA (R01978, EC 2.3.3.10). Catalysed by hydroxymethylglutaryl-CoA synthase: kw2_1528.
- L-Glutamate => 4-Aminobutanoate. L-Glutamate <=> 4-Aminobutanoate + CO2 (R00261, EC 4.1.1.15). Catalysed by glutamate decarboxylase: kw2_1250.
- Pyruvate => Acetyl-CoA. Acetyl-CoA + Formate <=> CoA + Pyruvate (R00212, EC 2.3.1.54). Catalysed by formate C-acetyltransferase: pflB (kw2_0605).
- Pyruvate => (S)-2-Acetolactate. (S)-2-Acetolactate + CO2 <=> 2 Pyruvate (R00226, EC 2.2.1.6). Catalysed by acetolactate synthase I/II/III large subunit: alsS (kw2_1155), ilvB (kw2_1186); acetolactate synthase I/III small subunit: ilvN (kw2_1187).
- (S)-2-Acetolactate => (R)-Acetoin. (S)-2-Acetolactate <=> (R)-Acetoin + CO2 (R02948, EC 4.1.1.5). Catalysed by acetolactate decarboxylase: kw2_1053, kw2_1190.
- (R)-Acetoin <=> (R,R)-Butane-2,3-diol. (R,R)-Butane-2,3-diol + NAD+ <=> (R)-Acetoin + NADH + H+ (R02946, EC 1.1.1.4). Catalysed by meso-butanediol dehydrogenase / (S,S)-butanediol dehydrogenase / diacetyl reductase: kw2_0323, kw2_0872.
- Diacetyl => (R)-Acetoin. (R)-Acetoin + NAD+ <=> Diacetyl + NADH + H+ (R02855, EC 1.1.1.303). Catalysed by meso-butanediol dehydrogenase / (S,S)-butanediol dehydrogenase / diacetyl reductase: kw2_0323, kw2_0872.
- Diacetyl => (S)-Acetoin. Diacetyl + NADH + H+ <=> (S)-Acetoin + NAD+ (R09078, EC 1.1.1.304). Catalysed by meso-butanediol dehydrogenase / (S,S)-butanediol dehydrogenase / diacetyl reductase: kw2_0323, kw2_0872.
- (S)-Acetoin <=> (S,S)-Butane-2,3-diol. (S,S)-Butane-2,3-diol + NAD+ <=> (S)-Acetoin + NADH + H+ (R03707, EC 1.1.1.76). Catalysed by meso-butanediol dehydrogenase / (S,S)-butanediol dehydrogenase / diacetyl reductase: kw2_0323, kw2_0872.
- Pyruvate => Acetyl-CoA. 2 Reduced ferredoxin + Acetyl-CoA + CO2 + 2 H+ <=> 2 Oxidized ferredoxin + Pyruvate + CoA (R01196, EC 1.2.7.1). Catalysed by pyruvate-ferredoxin/flavodoxin oxidoreductase: kw2_0427.
- Butanal => Butanoyl-CoA. Butanal + CoA + NAD+ <=> Butanoyl-CoA + NADH + H+ (R01172, EC 1.2.1.10). Catalysed by acetaldehyde dehydrogenase / alcohol dehydrogenase: kw2_2214.
- meso-2,3-Butanediol <=> (R)-Acetoin. meso-2,3-Butanediol + NAD+ <=> (R)-Acetoin + NADH + H+ (R10505, EC 1.1.1.-). Catalysed by meso-butanediol dehydrogenase / (S,S)-butanediol dehydrogenase / diacetyl reductase: kw2_0323, kw2_0872.

Compounds on the reference map, across all species:
Pyruvate; Acetyl-CoA; L-Glutamate; 2-Oxoglutarate; Succinate; Succinyl-CoA; Fumarate; Methanol; Butanoyl-CoA; Acetoacetate; Acetone; Succinate semialdehyde; Butanoic acid; Acetoacetyl-CoA; 4-Aminobutanoate; (S)-3-Hydroxy-3-methylglutaryl-CoA; (R)-Malate; Diacetyl; (R)-Acetoin; Crotonoyl-CoA; 4-Hydroxybutanoic acid; (R)-3-Hydroxybutanoate; (S)-3-Hydroxybutanoyl-CoA; Maleic acid; Butanal; (S)-Acetoin; Propan-2-ol; Vinylacetyl-CoA; Glutaconyl-1-CoA; Butanoylphosphate; 2-Hydroxyglutarate; (R,R)-Butane-2,3-diol; (S,S)-Butane-2,3-diol; 2-Hydroxyglutaryl-CoA; (R)-3-Hydroxybutanoyl-CoA; (R)-3-((R)-3-Hydroxybutanoyloxy)butanoate; (S)-2-Acetolactate; 1-Butanol; Poly-beta-hydroxybutyrate; 3-Butynoate; 3-Butyn-1-al; 3-Butyn-1-ol; 4-Hydroxybutyryl-CoA; Methyl acetate; meso-2,3-Butanediol; Propane; Butane

Related pathways:
- Glycolysis / Gluconeogenesis; Citrate cycle (TCA cycle); Alanine, aspartate and glutamate metabolism; Arginine and proline metabolism; Pyruvate metabolism; Vitamin B6 metabolism
